7-cyano-7-deazaguanine biosynthesis in Desulfurispirillum indicum S5

Class: Purine metabolism. Proteins placed by automatic annotation (unreviewed entries).

Member: 6-carboxytetrahydropterin synthase (EC 4.1.2.50). Genes: Selin_0500 (E6W0J9)
  7,8-dihydroneopterin 3'-triphosphate + H2O = 6-carboxy-5,6,7,8-tetrahydropterin + triphosphate + acetaldehyde + 2 H(+) [RHEA:27966]
Member: 7-carboxy-7-deazaguanine synthase (EC 4.3.99.3). Genes: queE (Selin_1960, E6W2D7)
  6-carboxy-5,6,7,8-tetrahydropterin + H(+) = 7-carboxy-7-carbaguanine + NH4(+) [RHEA:27974]
